AMP biosynthesis via salvage pathway in Granulicella tundricola MP5ACTX9

Class: Purine metabolism. Proteins placed by automatic annotation (unreviewed entries).

Sub-pathway: AMP from ADP
Step 1 of 1: adenylate kinase (EC 2.7.4.3). Genes: adk (AciX9_2934, E8WZ42)
  AMP + ATP = 2 ADP [RHEA:12973]

Sub-pathway: AMP from adenine
Step 1 of 1: adenine phosphoribosyltransferase (EC 2.4.2.7). Genes: apt (AciX9_3044, E8X083)
  AMP + diphosphate = 5-phospho-alpha-D-ribose 1-diphosphate + adenine [RHEA:16609]
